scopoletin biosynthesis

Organism: Zea mays M37W
Source: MaizeGDB_E2P2_M37W E2P2 pathway table (computationally predicted pathway/genome database)

Reactions in order:
1. S-adenosyl-L-methionine + (E)-caffeoyl-CoA => H+ + feruloyl-CoA + S-adenosyl-L-homocysteine (EC 2.1.1.104; CAFFEOYL-COA-O-METHYLTRANSFERASE-RXN)
   enzyme: caffeoyl-CoA O-methyltransferase, encoded by Zm00032ab104980, Zm00032ab206210, Zm00032ab206220, Zm00032ab273280, Zm00032ab283040, Zm00032ab391540, Zm00032ab434790
2. feruloyl-CoA + 2-oxoglutarate + dioxygen => 6'-hydroxyferuloyl-CoA + succinate + CO2 (EC 1.14.11; RXN-12349)
   no enzyme is linked to this step in the database
3. 6'-hydroxyferuloyl-CoA => scopoletin + coenzyme A (RXN-12350; spontaneous)

Genes (7): Zm00032ab104980, Zm00032ab206210, Zm00032ab206220, Zm00032ab273280, Zm00032ab283040, Zm00032ab391540, Zm00032ab434790

Identifier: PWY-6792
Pathway class: Coumarins Biosynthesis
Linked pathways: (E)-caffeoyl-CoA -> phenylpropanoid biosynthesis
Evidence in the reference record: experimental
References: PMID 18547395

Summary (from the reference record of this pathway):
Scopoletin (7-hydroxy-6-methoxy coumarin) is a hydroxycoumarin. It is found in a number of plant species including Arabidopsis, cassava, sweet potato, sunflower, cotton and tobacco [PMID 19004461, 18547395]. Scopoletin is thought to be involved in plant defense responses. In tobacco, accumulation of scopoletin was shown to strongly correlate with tobacco mosaic virus-induced localized acquired resistance [PMID 12060240]. Scopoletin was indicated to have many pharmacological effects as well, such as antidepressant [PMID 20599906], anti-arthritic [PMID 21078410], anti-gastro-esophageal inflammatory [PMID 21163341], potential in ameliorate insulin resistance [PMID 20886413], and potential in treatment of hypertriglyceridemia [PMID 17786283]. In addition, it was also shown to have antitermite activity [PMID 20563628]. The biosynthesis pathway leading to scopoletin in plants is still largely unclear. Genetic and biochemical evidence in Arabidopsis supports that, in this plant, scopoletin is derived from feruloyl-CoA, not ferulate [PMID 18547395] as previously thought. A 2-oxoglutarate-dependent dioxygenase is responsible for the ortho-hydroxylation of feruloyl-CoA, an important branch point from lignin biosynthesis. Ortho-hydroxylation of the feruloyl-CoA aromatic ring is followed by trans-cis isomerization of the side chain, and subsequent lactonization to close the ring and yield scopoletin. The mechanism of the E-Z isomerization step in the biosynthesis of coumarins varies between genera or even species, for being either light-dependent photoisomerization or light-independent enzyme catalyzed isomerization [PMID 19004461]. It is not clear what mechanism is involved in the above depicted scopoletin biosynthesis pathway in Arabidopsis.
